DTTP biosynthesis in Stenotrophomonas ginsengisoli

Class: Pyrimidine metabolism. Proteins placed by automatic annotation (unreviewed entries).

Member: thymidylate synthase (EC 2.1.1.45). Genes: thyA (ABB30_05755, A0A0R0D8T2)
  dUMP + (6R)-5,10-methylene-5,6,7,8-tetrahydrofolate = 7,8-dihydrofolate + dTMP [RHEA:12104]
